Folate biosynthesis - Mycolicibacterium aurum
KEGG pathway mauu00790
Organism: Mycolicibacterium aurum (Prokaryotes > Bacteria > Actinomycetota > Mycolicibacterium)
Derived from the reference map by orthology, which does not show that the pathway is active here.
Class: Metabolism > Metabolism of cofactors and vitamins

Tetrahydrofolate biosynthesis, GTP => THF (module M00126, complete in this genome):
1) GTP => Formamidopyrimidine nucleoside triphosphate. GTP + H2O <=> Formamidopyrimidine nucleoside triphosphate (R00428, EC 3.5.4.16). Catalysed by GTP cyclohydrolase IA: folE (NCTC10437_05128).
2) Formamidopyrimidine nucleoside triphosphate => 2,5-Diaminopyrimidine nucleoside triphosphate. Formamidopyrimidine nucleoside triphosphate + H2O <=> 2,5-Diaminopyrimidine nucleoside triphosphate + Formate (R05046, EC 3.5.4.16). Catalysed by GTP cyclohydrolase IA: folE.
3) 2,5-Diaminopyrimidine nucleoside triphosphate <=> 2,5-Diamino-6-(5'-triphosphoryl-3',4'-trihydroxy-2'-oxopentyl)-amino-4-oxopyrimidine (R05048, EC 3.5.4.16). Catalysed by GTP cyclohydrolase IA: folE.
4) 2,5-Diamino-6-(5'-triphosphoryl-3',4'-trihydroxy-2'-oxopentyl)-amino-4-oxopyrimidine => 7,8-Dihydroneopterin 3'-triphosphate. 7,8-Dihydroneopterin 3'-triphosphate + H2O <=> 2,5-Diamino-6-(5'-triphosphoryl-3',4'-trihydroxy-2'-oxopentyl)-amino-4-oxopyrimidine (R04639, EC 3.5.4.16). Catalysed by GTP cyclohydrolase IA: folE.
5) 7,8-Dihydroneopterin 3'-triphosphate => Dihydroneopterin phosphate. Reaction R04638. No gene is listed for this step.
6) Dihydroneopterin phosphate => 7,8-Dihydroneopterin. Reaction R04621. No gene is listed for this step.
  Alternative to steps 5-6: 7,8-Dihydroneopterin 3'-triphosphate => 7,8-Dihydroneopterin. 7,8-Dihydroneopterin 3'-triphosphate + 3 H2O <=> 7,8-Dihydroneopterin + 3 Orthophosphate (R04620, EC 3.1.3.1). Catalysed by alkaline phosphatase: phoA (NCTC10437_03463); alkaline phosphatase D: phoD (NCTC10437_00818).
7) 7,8-Dihydroneopterin => 6-(Hydroxymethyl)-7,8-dihydropterin. 7,8-Dihydroneopterin <=> Glycolaldehyde + 6-(Hydroxymethyl)-7,8-dihydropterin (R03504, EC 4.1.2.25). Catalysed by 7,8-dihydroneopterin aldolase/epimerase/oxygenase: folB (NCTC10437_05126).
8) 6-(Hydroxymethyl)-7,8-dihydropterin => 6-Hydroxymethyl-7,8-dihydropterin diphosphate. ATP + 6-(Hydroxymethyl)-7,8-dihydropterin <=> AMP + 6-Hydroxymethyl-7,8-dihydropterin diphosphate (R03503, EC 2.7.6.3). Catalysed by 2-amino-4-hydroxy-6-hydroxymethyldihydropteridine diphosphokinase: sulD (NCTC10437_05125).
9) From the product of step 7: 6-(Hydroxymethyl)-7,8-dihydropterin => Dihydropteroate. 6-(Hydroxymethyl)-7,8-dihydropterin + 4-Aminobenzoate <=> Dihydropteroate + H2O (R03066, EC 2.5.1.15). Catalysed by dihydropteroate synthase: folP2 (NCTC10437_04238), folP1 (NCTC10437_05127).
10) From the product of step 8: 6-Hydroxymethyl-7,8-dihydropterin diphosphate => Dihydropteroate. 6-Hydroxymethyl-7,8-dihydropterin diphosphate + 4-Aminobenzoate <=> Diphosphate + Dihydropteroate (R03067, EC 2.5.1.15). Catalysed by dihydropteroate synthase: folP2, folP1.
11) Dihydropteroate => Dihydrofolate. ATP + Dihydropteroate + L-Glutamate <=> ADP + Orthophosphate + Dihydrofolate (R02237, EC 6.3.2.12, 6.3.2.17). Catalysed by dihydrofolate synthase / folylpolyglutamate synthase: fgs (NCTC10437_03729).
12) Dihydrofolate <=> Tetrahydrofolate. Tetrahydrofolate + NAD+ <=> Dihydrofolate + NADH + H+ (R00936, EC 1.5.1.3). Catalysed by dihydrofolate reductase: folA (NCTC10437_02221). Alternatively: Tetrahydrofolate + NADP+ <=> Dihydrofolate + NADPH + H+ (R00939, EC 1.5.1.3). Catalysed by dihydrofolate reductase: folA.

Molybdenum cofactor biosynthesis, GTP => molybdenum cofactor (module M00880, partly present):
1) GTP => (8S)-3',8-Cyclo-7,8-dihydroguanosine 5'-triphosphate. GTP + S-Adenosyl-L-methionine + Reduced acceptor <=> (8S)-3',8-Cyclo-7,8-dihydroguanosine 5'-triphosphate + 5'-Deoxyadenosine + L-Methionine + Acceptor (R09394, EC 4.1.99.22). Catalysed by GTP 3',8-cyclase: moaA_2 (NCTC10437_04774).
2) (8S)-3',8-Cyclo-7,8-dihydroguanosine 5'-triphosphate => Precursor Z. (8S)-3',8-Cyclo-7,8-dihydroguanosine 5'-triphosphate + H2O <=> Precursor Z + Diphosphate (R11372, EC 4.6.1.17). Catalysed by cyclic pyranopterin monophosphate synthase: moaC (NCTC10437_04780).
3) Precursor Z => Molybdopterin. Precursor Z + 2 Thiocarboxy-[sulfur-carrier protein] <=> Molybdopterin + 2 Sulfur-carrier protein (R09395, EC 2.8.1.12). Catalysed by molybdopterin synthase catalytic subunit: moaE1 (NCTC10437_04778).
4) Molybdopterin => Adenylated molybdopterin. Reaction R09726. No gene is listed for this step.
5) Adenylated molybdopterin => Molybdoenzyme molybdenum cofactor. Adenylated molybdopterin + Molybdate <=> Molybdoenzyme molybdenum cofactor + AMP + H2O (R09735, EC 2.10.1.1). Catalysed by molybdopterin molybdotransferase: moeA_1 (NCTC10437_00604), moeA_2 (NCTC10437_04549).

Further reactions:
  GTP => 2,5-Diamino-6-(5-phospho-D-ribosylamino)pyrimidin-4(3H)-one. GTP + 4 H2O <=> Formate + 2,5-Diamino-6-(5-phospho-D-ribosylamino)pyrimidin-4(3H)-one + 2 Orthophosphate (R00425, EC 3.5.4.25). Catalysed by 3,4-dihydroxy 2-butanone 4-phosphate synthase / GTP cyclohydrolase II: ribA (NCTC10437_01555), ribBA_1 (NCTC10437_02529).
  7,8-Dihydroneopterin => 7,8-Dihydroxanthopterin. 7,8-Dihydroneopterin + Oxygen <=> 7,8-Dihydroxanthopterin + Formate + Glycolaldehyde (R11037, EC 1.13.11.81). Catalysed by 7,8-dihydroneopterin aldolase/epimerase/oxygenase: folB.
  7,8-Dihydroneopterin <=> 7,8-Dihydromonapterin (R11073, EC 5.1.99.8). Catalysed by 7,8-dihydroneopterin aldolase/epimerase/oxygenase: folB.
  Dihydrofolate <=> Folate. Dihydrofolate + NAD+ <=> Folate + NADH + H+ (R02235, EC 1.5.1.3). Catalysed by dihydrofolate reductase: folA.
  Folate => Tetrahydrofolate. Tetrahydrofolate + 2 NAD+ <=> Folate + 2 NADH + 2 H+ (R00937, EC 1.5.1.3). Catalysed by dihydrofolate reductase: folA.
  Tetrahydrofolate <=> THF-L-glutamate. ATP + Tetrahydrofolate + L-Glutamate <=> ADP + Orthophosphate + THF-L-glutamate (R00942, EC 6.3.2.17). Catalysed by dihydrofolate synthase / folylpolyglutamate synthase: fgs.
  Folate => Tetrahydrofolate. Tetrahydrofolate + 2 NADP+ <=> Folate + 2 NADPH + 2 H+ (R00940, EC 1.5.1.3). Catalysed by dihydrofolate reductase: folA.
  Dihydrofolate <=> Folate. Dihydrofolate + NADP+ <=> Folate + NADPH + H+ (R02236, EC 1.5.1.3). Catalysed by dihydrofolate reductase: folA.
  4a-Hydroxytetrahydrobiopterin => Dihydrobiopterin. 4a-Hydroxytetrahydrobiopterin <=> Dihydrobiopterin + H2O (R04734, EC 4.2.1.96). Catalysed by 4a-hydroxytetrahydrobiopterin dehydratase: NCTC10437_04277.
  7,8-Dihydrobiopterin => Tetrahydrobiopterin. Tetrahydrobiopterin + NADP+ <=> 7,8-Dihydrobiopterin + NADPH + H+ (R11765, EC 1.5.1.3). Catalysed by dihydrofolate reductase: folA.
  Molybdoenzyme molybdenum cofactor => Guanylyl molybdenum cofactor. Molybdoenzyme molybdenum cofactor + GTP <=> Guanylyl molybdenum cofactor + Diphosphate (R11581, EC 2.7.7.77). Catalysed by molybdenum cofactor guanylyltransferase: NCTC10437_03744.
  Chorismate => 4-Amino-4-deoxychorismate. Chorismate + L-Glutamine <=> 4-Amino-4-deoxychorismate + L-Glutamate (R01716, EC 2.6.1.85). Catalysed by para-aminobenzoate synthetase component II: trpG (NCTC10437_00020); para-aminobenzoate synthetase component I: pabB (NCTC10437_04528).
  4-Amino-4-deoxychorismate => 4-Aminobenzoate. 4-Amino-4-deoxychorismate <=> 4-Aminobenzoate + Pyruvate (R05553, EC 4.1.3.38). Catalysed by 4-amino-4-deoxychorismate lyase: NCTC10437_04867.
  THF-polyglutamate <=> THF-polyglutamate. ATP + THF-polyglutamate(n) + L-Glutamate <=> ADP + Orthophosphate + THF-polyglutamate(n+1) (R04241, EC 6.3.2.17). Catalysed by dihydrofolate synthase / folylpolyglutamate synthase: fgs.

Modules complete in this genome:
  Tetrahydrofolate biosynthesis, GTP => THF (M00126)
